FAD biosynthesis in Azospirillum palustre

Class: Cofactor biosynthesis. Proteins placed by automatic annotation (unreviewed entries).

Sub-pathway: FAD from FMN
Step 1 of 1: FAD synthase (EC 2.7.7.2); riboflavin kinase (EC 2.7.1.26). Genes: CRT60_32100 (A0A2B8B935)
  FMN + ATP + H(+) = FAD + diphosphate [RHEA:17237]
  riboflavin + ATP = FMN + ADP + H(+) [RHEA:14357]
